Lysine metabolism in Alishewanella agri BL06
Subsystem of EMBL GEMs Alishewanella agri BL06, a genome-scale metabolic model of Alishewanella agri BL06. It holds 6 reactions and 5 genes.
The model file names no subsystems; reactions are grouped by the subsystem or pathway that their identifiers have in BiGG, VMH, KEGG or MetaCyc, so a group may be only a fragment of its pathway.

1. Lysine oxygenase (LYSMO), EC 1.13.12.2
   L-Lysine + O2 → CO2 + H+ + H2O + 5-Aminopentanamide  (cytosol)

2. APENTAMAH, EC 3.5.1.30
   H2O + 5-Aminopentanamide → 5-Aminopentanoate + Ammonia  (cytosol)
   Genes: WP_008985130.1

3. 5-aminopentanoate:2-oxoglutarate aminotransferase (APTNAT), EC 2.6.1.48
   2-Oxoglutarate + 5-Aminopentanoate ⇌ L-Glutamate + 5-Oxopentanoate  (cytosol)

4. Glutarate-semialdehyde:NAD+ oxidoreductase (OXPTNDH), EC 1.2.1.20
   H2O + NAD+ + 5-Oxopentanoate → 2 H+ + NADH + Glutarate  (cytosol)
   Genes: WP_008983296.1 or WP_008985475.1

5. Glutaryl-CoA synthetase (GLCOAS), EC 6.2.1.6
   ATP + CoA + Glutarate → ADP + Phosphate + Glutaryl-CoA  (cytosol)
   Genes: WP_008951868.1

6. Glutaryl-CoA dehydrogenase (citosol) (GLUTCOADHc), EC 1.3.99.7
   FAD + H+ + Glutaryl-CoA → Crotonoyl-CoA + CO2 + FADH2  (cytosol)
   Genes: WP_008985379.1